Organism: Schrenkiella parvula
Source: MapMan bin assignment (PLAZA 5.0)

Genes assigned to this bin (1):
- Sp1g13700

MapMan bin: Vesicle trafficking > post-Golgi trafficking > clathrin coated vesicle (CCV) machinery > TPLATE cargo co-adaptor complex > component LOLITA
Identifier: 22.3.1.7.3
Parent bin: Vesicle trafficking > post-Golgi trafficking > clathrin coated vesicle (CCV) machinery > TPLATE cargo co-adaptor complex
